Propanoate degradation in Amycolatopsis albispora

Class: Organic acid metabolism. Proteins placed by automatic annotation (unreviewed entries).

Member: aconitate hydratase (EC 4.2.1.3). Genes: A4R43_02065 (A0A344L084), acnA (A4R43_11120, A0A344L4Q6)
  citrate = D-threo-isocitrate [RHEA:10336]
Member: 3-isopropylmalate dehydratase (EC 4.2.1.33). Genes: leuC (A4R43_19595, A0A344L8S2)
  (2R,3S)-3-isopropylmalate = (2S)-2-isopropylmalate [RHEA:32287]
